Organism: Microvirga subterranea. Proteins placed by automatic annotation (unreviewed entries).

Member: tRNA (guanine(46)-N(7))-methyltransferase (EC 2.1.1.33). Genes: trmB (DES45_101465, A0A370HUL5)
  guanosine(46) in tRNA + S-adenosyl-L-methionine = N(7)-methylguanosine(46) in tRNA + S-adenosyl-L-homocysteine [RHEA:42708]

Pathway: N(7)-methylguanine-tRNA biosynthesis (trna modification) in Microvirga subterranea.
